Pathway: Fatty acid degradation - Stakelama tenebrarum
KEGG pathway spzr00071
Organism: Stakelama tenebrarum (Prokaryotes > Bacteria > Alphaproteobacteria > Stakelama)
Projected from a reference pathway through KEGG orthologs, so not all of it need apply to this organism.
Class: Metabolism > Lipid metabolism

beta-Oxidation (module M00087, complete in this genome):
1) Palmitoyl-CoA => trans-Hexadec-2-enoyl-CoA. Palmitoyl-CoA + FAD <=> trans-Hexadec-2-enoyl-CoA + FADH2 (R01279, EC 1.3.8.7, 1.3.99.-). Catalysed by acyl-CoA dehydrogenase: G5C33_12665, G5C33_14115, G5C33_15540, G5C33_15560; acyl-CoA dehydrogenase: G5C33_10570.
2) trans-Hexadec-2-enoyl-CoA <=> (S)-3-Hydroxyhexadecanoyl-CoA. (S)-3-Hydroxyhexadecanoyl-CoA <=> trans-Hexadec-2-enoyl-CoA + H2O (R04738, EC 4.2.1.17). Catalysed by enoyl-CoA hydratase: G5C33_16980; 3-hydroxyacyl-CoA dehydrogenase / enoyl-CoA hydratase / 3-hydroxybutyryl-CoA epimerase: G5C33_10560.
3) (S)-3-Hydroxyhexadecanoyl-CoA <=> 3-Oxopalmitoyl-CoA. (S)-3-Hydroxyhexadecanoyl-CoA + NAD+ <=> 3-Oxopalmitoyl-CoA + NADH + H+ (R04737, EC 1.1.1.35). Catalysed by 3-hydroxyacyl-CoA dehydrogenase / enoyl-CoA hydratase / 3-hydroxybutyryl-CoA epimerase: G5C33_10560; 3-hydroxyacyl-CoA dehydrogenase: G5C33_12625, G5C33_15565.
4) 3-Oxopalmitoyl-CoA <=> Tetradecanoyl-CoA + Acetyl-CoA. Tetradecanoyl-CoA + Acetyl-CoA <=> CoA + 3-Oxopalmitoyl-CoA (R03991, EC 2.3.1.16). Catalysed by acetyl-CoA acyltransferase: G5C33_13830, G5C33_15525, G5C33_17065.
5) Tetradecanoyl-CoA => trans-Tetradec-2-enoyl-CoA. Tetradecanoyl-CoA + FAD <=> trans-Tetradec-2-enoyl-CoA + FADH2 (R03990, EC 1.3.8.7, 1.3.99.-). Catalysed by acyl-CoA dehydrogenase: G5C33_12665, G5C33_14115, G5C33_15540, G5C33_15560; acyl-CoA dehydrogenase: G5C33_10570.
6) trans-Tetradec-2-enoyl-CoA <=> (S)-3-Hydroxytetradecanoyl-CoA. (S)-3-Hydroxytetradecanoyl-CoA <=> trans-Tetradec-2-enoyl-CoA + H2O (R04740, EC 4.2.1.17). Catalysed by enoyl-CoA hydratase: G5C33_16980; 3-hydroxyacyl-CoA dehydrogenase / enoyl-CoA hydratase / 3-hydroxybutyryl-CoA epimerase: G5C33_10560.
7) (S)-3-Hydroxytetradecanoyl-CoA <=> 3-Oxotetradecanoyl-CoA. (S)-3-Hydroxytetradecanoyl-CoA + NAD+ <=> 3-Oxotetradecanoyl-CoA + NADH (R04739, EC 1.1.1.35). Catalysed by 3-hydroxyacyl-CoA dehydrogenase / enoyl-CoA hydratase / 3-hydroxybutyryl-CoA epimerase: G5C33_10560; 3-hydroxyacyl-CoA dehydrogenase: G5C33_12625, G5C33_15565.
8) 3-Oxotetradecanoyl-CoA <=> Lauroyl-CoA + Acetyl-CoA. Lauroyl-CoA + Acetyl-CoA <=> CoA + 3-Oxotetradecanoyl-CoA (R03858, EC 2.3.1.16). Catalysed by acetyl-CoA acyltransferase: G5C33_13830, G5C33_15525, G5C33_17065.
9) Lauroyl-CoA => 2-trans-Dodecenoyl-CoA. Lauroyl-CoA + FAD <=> 2-trans-Dodecenoyl-CoA + FADH2 (R03857, EC 1.3.8.7, 1.3.99.-). Catalysed by acyl-CoA dehydrogenase: G5C33_12665, G5C33_14115, G5C33_15540, G5C33_15560; acyl-CoA dehydrogenase: G5C33_10570.
10) 2-trans-Dodecenoyl-CoA <=> (S)-3-Hydroxydodecanoyl-CoA. (S)-3-Hydroxydodecanoyl-CoA <=> 2-trans-Dodecenoyl-CoA + H2O (R04170, EC 4.2.1.17). Catalysed by enoyl-CoA hydratase: G5C33_16980; 3-hydroxyacyl-CoA dehydrogenase / enoyl-CoA hydratase / 3-hydroxybutyryl-CoA epimerase: G5C33_10560.
11) (S)-3-Hydroxydodecanoyl-CoA <=> 3-Oxododecanoyl-CoA. (S)-3-Hydroxydodecanoyl-CoA + NAD+ <=> 3-Oxododecanoyl-CoA + NADH + H+ (R04741, EC 1.1.1.35). Catalysed by 3-hydroxyacyl-CoA dehydrogenase / enoyl-CoA hydratase / 3-hydroxybutyryl-CoA epimerase: G5C33_10560; 3-hydroxyacyl-CoA dehydrogenase: G5C33_12625, G5C33_15565.
12) 3-Oxododecanoyl-CoA <=> Decanoyl-CoA + Acetyl-CoA. Decanoyl-CoA + Acetyl-CoA <=> CoA + 3-Oxododecanoyl-CoA (R04742, EC 2.3.1.16). Catalysed by acetyl-CoA acyltransferase: G5C33_13830, G5C33_15525, G5C33_17065.
13) Decanoyl-CoA => trans-Dec-2-enoyl-CoA. Decanoyl-CoA + FAD <=> trans-Dec-2-enoyl-CoA + FADH2 (R04754, EC 1.3.8.7, 1.3.99.-). Catalysed by acyl-CoA dehydrogenase: G5C33_12665, G5C33_14115, G5C33_15540, G5C33_15560; acyl-CoA dehydrogenase: G5C33_10570.
14) trans-Dec-2-enoyl-CoA <=> (S)-Hydroxydecanoyl-CoA. (S)-Hydroxydecanoyl-CoA <=> trans-Dec-2-enoyl-CoA + H2O (R04744, EC 4.2.1.17). Catalysed by enoyl-CoA hydratase: G5C33_16980; 3-hydroxyacyl-CoA dehydrogenase / enoyl-CoA hydratase / 3-hydroxybutyryl-CoA epimerase: G5C33_10560.
15) (S)-Hydroxydecanoyl-CoA <=> 3-Oxodecanoyl-CoA. (S)-Hydroxydecanoyl-CoA + NAD+ <=> 3-Oxodecanoyl-CoA + NADH + H+ (R04743, EC 1.1.1.35). Catalysed by 3-hydroxyacyl-CoA dehydrogenase: G5C33_12625, G5C33_15565.
16) 3-Oxodecanoyl-CoA <=> Octanoyl-CoA + Acetyl-CoA. Octanoyl-CoA + Acetyl-CoA <=> CoA + 3-Oxodecanoyl-CoA (R03778, EC 2.3.1.16). Catalysed by acetyl-CoA acyltransferase: G5C33_13830, G5C33_15525, G5C33_17065.
17) Octanoyl-CoA => trans-Oct-2-enoyl-CoA. Octanoyl-CoA + FAD <=> trans-Oct-2-enoyl-CoA + FADH2 (R03777, EC 1.3.8.7, 1.3.99.-). Catalysed by acyl-CoA dehydrogenase: G5C33_12665, G5C33_14115, G5C33_15540, G5C33_15560; acyl-CoA dehydrogenase: G5C33_10570.
18) trans-Oct-2-enoyl-CoA <=> (S)-3-Hydroxyoctanoyl-CoA. (S)-3-Hydroxyoctanoyl-CoA <=> trans-Oct-2-enoyl-CoA + H2O (R04746, EC 4.2.1.17). Catalysed by enoyl-CoA hydratase: G5C33_16980; 3-hydroxyacyl-CoA dehydrogenase / enoyl-CoA hydratase / 3-hydroxybutyryl-CoA epimerase: G5C33_10560.
19) (S)-3-Hydroxyoctanoyl-CoA <=> 3-Oxooctanoyl-CoA. (S)-3-Hydroxyoctanoyl-CoA + NAD+ <=> 3-Oxooctanoyl-CoA + NADH + H+ (R04745, EC 1.1.1.35). Catalysed by 3-hydroxyacyl-CoA dehydrogenase / enoyl-CoA hydratase / 3-hydroxybutyryl-CoA epimerase: G5C33_10560; 3-hydroxyacyl-CoA dehydrogenase: G5C33_12625, G5C33_15565.
20) 3-Oxooctanoyl-CoA <=> Hexanoyl-CoA + Acetyl-CoA. Hexanoyl-CoA + Acetyl-CoA <=> CoA + 3-Oxooctanoyl-CoA (R04747, EC 2.3.1.16). Catalysed by acetyl-CoA acyltransferase: G5C33_13830, G5C33_15525, G5C33_17065.
21) Hexanoyl-CoA => trans-Hex-2-enoyl-CoA. Hexanoyl-CoA + FAD <=> trans-Hex-2-enoyl-CoA + FADH2 (R04751, EC 1.3.8.7, 1.3.99.-). Catalysed by acyl-CoA dehydrogenase: G5C33_12665, G5C33_14115, G5C33_15540, G5C33_15560; acyl-CoA dehydrogenase: G5C33_10570.
22) trans-Hex-2-enoyl-CoA <=> (S)-Hydroxyhexanoyl-CoA. (S)-Hydroxyhexanoyl-CoA <=> trans-Hex-2-enoyl-CoA + H2O (R04749, EC 4.2.1.17). Catalysed by enoyl-CoA hydratase: G5C33_16980; 3-hydroxyacyl-CoA dehydrogenase / enoyl-CoA hydratase / 3-hydroxybutyryl-CoA epimerase: G5C33_10560.
23) (S)-Hydroxyhexanoyl-CoA <=> 3-Oxohexanoyl-CoA. (S)-Hydroxyhexanoyl-CoA + NAD+ <=> 3-Oxohexanoyl-CoA + NADH + H+ (R04748, EC 1.1.1.35). Catalysed by 3-hydroxyacyl-CoA dehydrogenase / enoyl-CoA hydratase / 3-hydroxybutyryl-CoA epimerase: G5C33_10560; 3-hydroxyacyl-CoA dehydrogenase: G5C33_12625, G5C33_15565.
24) 3-Oxohexanoyl-CoA <=> Butanoyl-CoA + Acetyl-CoA. Acetyl-CoA + Butanoyl-CoA <=> CoA + 3-Oxohexanoyl-CoA (R01177, EC 2.3.1.16, 2.3.1.9). Catalysed by acetyl-CoA C-acetyltransferase: G5C33_05180, G5C33_10380, G5C33_10565, G5C33_13615, G5C33_13830, G5C33_15525, G5C33_17065.
25) Butanoyl-CoA => Crotonoyl-CoA. Butanoyl-CoA + FAD <=> FADH2 + Crotonoyl-CoA (R01175, EC 1.3.8.7, 1.3.99.-). Catalysed by acyl-CoA dehydrogenase: G5C33_12665, G5C33_14115, G5C33_15540, G5C33_15560; acyl-CoA dehydrogenase: G5C33_10570.
26) Crotonoyl-CoA <=> (S)-3-Hydroxybutanoyl-CoA. (S)-3-Hydroxybutanoyl-CoA <=> Crotonoyl-CoA + H2O (R03026, EC 4.2.1.17). Catalysed by enoyl-CoA hydratase: G5C33_16980; 3-hydroxyacyl-CoA dehydrogenase / enoyl-CoA hydratase / 3-hydroxybutyryl-CoA epimerase: G5C33_10560.
27) (S)-3-Hydroxybutanoyl-CoA <=> Acetoacetyl-CoA. (S)-3-Hydroxybutanoyl-CoA + NAD+ <=> Acetoacetyl-CoA + NADH + H+ (R01975, EC 1.1.1.35). Catalysed by 3-hydroxyacyl-CoA dehydrogenase / enoyl-CoA hydratase / 3-hydroxybutyryl-CoA epimerase: G5C33_10560; 3-hydroxyacyl-CoA dehydrogenase: G5C33_12625, G5C33_15565.
28) Acetoacetyl-CoA <=> Acetyl-CoA. 2 Acetyl-CoA <=> CoA + Acetoacetyl-CoA (R00238, EC 2.3.1.16, 2.3.1.9). Catalysed by acetyl-CoA C-acetyltransferase: G5C33_05180, G5C33_10380, G5C33_10565, G5C33_13615, G5C33_13830, G5C33_15525, G5C33_17065.

Further reactions:
- Hexadecanoic acid <=> Palmitoyl-CoA. ATP + Hexadecanoic acid + CoA <=> AMP + Palmitoyl-CoA + Diphosphate (R01280, EC 6.2.1.3). Catalysed by long-chain-fatty-acid---CoA ligase: G5C33_02470, G5C33_03980, G5C33_15065, G5C33_15945.
- (S)-3-Hydroxybutanoyl-CoA <=> (R)-3-Hydroxybutanoyl-CoA (R03276, EC 5.1.2.3). Catalysed by 3-hydroxyacyl-CoA dehydrogenase / enoyl-CoA hydratase / 3-hydroxybutyryl-CoA epimerase: G5C33_10560.
- Glutaryl-CoA => Crotonoyl-CoA. Glutaryl-CoA + FAD <=> FADH2 + Crotonoyl-CoA + CO2 (R02487, EC 1.3.8.6). Catalysed by glutaryl-CoA dehydrogenase: G5C33_01750.
- Primary alcohol <=> Aldehyde. Primary alcohol + NAD+ <=> Aldehyde + NADH + H+ (R00623, EC 1.1.1.1). Catalysed by S-(hydroxymethyl)glutathione dehydrogenase / alcohol dehydrogenase: G5C33_04900; alcohol dehydrogenase, propanol-preferring: G5C33_16285.
- Aldehyde <=> Fatty acid. Aldehyde + NAD+ + H2O <=> Fatty acid + NADH + H+ (R00631, EC 1.2.1.3). Catalysed by aldehyde dehydrogenase (NAD+): G5C33_13755, G5C33_14300.
- Oxidized rubredoxin => Reduced rubredoxin. 2 Reduced rubredoxin + NAD+ + H+ <=> 2 Oxidized rubredoxin + NADH (R02000, EC 1.18.1.3). Catalysed by 3-phenylpropionate/trans-cinnamate dioxygenase ferredoxin reductase component: G5C33_03585.

Modules complete in this genome:
- beta-Oxidation, acyl-CoA synthesis (M00086)
- beta-Oxidation (M00087)
